One subsystem of Gut microbiome atlas model msp_1359, a genome-scale metabolic model of unclassified Clostridiales 2 (metagenomic species pangenome msp_1359): 3 reactions.
The model file names no subsystems; reactions are grouped by the subsystem or pathway that their identifiers have in BiGG, VMH, KEGG or MetaCyc, so a group may be only a fragment of its pathway.

1. UTP:alpha-D-glucose-1-phosphate uridylyltransferase, EC 2.7.7.9
   UTP + Glucose-1-phosphate <=> PPi + UDP-glucose  (cytosol)

2. ATP:D-xylulose 5-phosphotransferase, EC 2.7.1.17
   ATP + D-Lyxulose => ADP + D-Xylulose5-phosphate  (cytosol)

3. beta-D-Glucuronoside glucuronosohydrolase, EC 3.2.1.31
   H2O + Glucuronide => Alcohol + Glucuronate  (cytosol)

Subsystem: Pentose and glucuronate interconversions